(R)-pantothenate biosynthesis in Microbacterium hominis

Class: Cofactor biosynthesis. Proteins placed by automatic annotation (unreviewed entries).

Sub-pathway: (R)-pantoate from 3-methyl-2-oxobutanoate
Step 1 of 2: 3-methyl-2-oxobutanoate hydroxymethyltransferase (EC 2.1.2.11). Genes: panB (HQM25_02535, A0A7D4TPN1)
  (6R)-5,10-methylene-5,6,7,8-tetrahydrofolate + 3-methyl-2-oxobutanoate + H2O = 2-dehydropantoate + (6S)-5,6,7,8-tetrahydrofolate [RHEA:11824]

Sub-pathway: (R)-pantothenate from (R)-pantoate and beta-alanine
Step 1 of 1: pantoate--beta-alanine ligase (AMP-forming) (EC 6.3.2.1). Genes: panC (HQM25_02530, A0A7D4UAE6)
  (R)-pantoate + beta-alanine + ATP = (R)-pantothenate + AMP + diphosphate + H(+) [RHEA:10912]
